Organism: Lipotes vexillifer. Proteins placed by automatic annotation (unreviewed entries).

Other members. Genes: PHKB (A0A340WSW6), LOC103075354 (A0A340WZ76), PHKA1 (A0A340Y1J2), PHKA2 (A0A340YAB3)

Pathway: glycogen metabolism (glycan biosynthesis) in Lipotes vexillifer.
